Pathway: Glycine, serine and threonine metabolism - Bacteroides eggerthii
KEGG pathway beg00260
Organism: Bacteroides eggerthii (Prokaryotes > Bacteria > Bacteroidota > Bacteroides)
Projected from a reference pathway through KEGG orthologs, so not all of it need apply to this organism.
Class: Metabolism > Amino acid metabolism

Serine is derived from 3-phospho-D-glycerate, an intermediate of glycolysis, and glycine is derived from serine. Threonine is an essential amino acid, which animals cannot synthesize. In bacteria and plants, threonine is derived from aspartate.

## Serine biosynthesis, glycerate-3P => serine (module M00020, complete in this genome)
1. 3-Phospho-D-glycerate <=> 3-Phosphonooxypyruvate. 3-Phospho-D-glycerate + NAD+ <=> 3-Phosphonooxypyruvate + NADH + H+ (R01513, EC 1.1.1.95). Catalysed by D-3-phosphoglycerate dehydrogenase / 2-oxoglutarate reductase: INE88_03462.
2. 3-Phosphonooxypyruvate <=> O-Phospho-L-serine. O-Phospho-L-serine + 2-Oxoglutarate <=> 3-Phosphonooxypyruvate + L-Glutamate (R04173, EC 2.6.1.52). Catalysed by phosphoserine aminotransferase: serC (INE88_03461).
3. O-Phospho-L-serine => L-Serine. O-Phospho-L-serine + H2O <=> L-Serine + Orthophosphate (R00582, EC 3.1.3.3). Catalysed by phosphoserine phosphatase: serB (INE88_03751).

## Glycine cleavage system (module M00621, complete in this genome)
1. Glycine + Lipoylprotein <=> [Protein]-S8-aminomethyldihydrolipoyllysine + CO2 (R03425, EC 1.4.4.2). Catalysed by glycine cleavage system P protein (glycine dehydrogenase): gcvP (INE88_03470).
2. [Protein]-S8-aminomethyldihydrolipoyllysine + Tetrahydrofolate <=> Dihydrolipoylprotein + 5,10-Methylenetetrahydrofolate + Ammonia (R04125, EC 2.1.2.10). Catalysed by glycine cleavage system T protein (aminomethyltransferase): gcvT (INE88_03134).
3. Dihydrolipoylprotein => Lipoylprotein. Dihydrolipoylprotein + NAD+ <=> Lipoylprotein + NADH + H+ (R03815, EC 1.8.1.4). Catalysed by dihydrolipoyl dehydrogenase: pdhD (INE88_01777), lpd (INE88_02205).
4. From the substrate of step 2: Glycine + Tetrahydrofolate => Ammonia + 5,10-Methylenetetrahydrofolate. Glycine + Tetrahydrofolate + NAD+ <=> 5,10-Methylenetetrahydrofolate + Ammonia + CO2 + NADH + H+ (R01221, EC 1.4.1.27). Catalysed by glycine cleavage system P protein (glycine dehydrogenase): gcvP; dihydrolipoyl dehydrogenase: pdhD, lpd; glycine cleavage system T protein (aminomethyltransferase): gcvT; glycine cleavage system H protein: gcvH (INE88_01985).

## Threonine biosynthesis, aspartate => homoserine => threonine (module M00018, partly present)
1. L-Aspartate => 4-Phospho-L-aspartate. ATP + L-Aspartate <=> ADP + 4-Phospho-L-aspartate (R00480, EC 2.7.2.4). Catalysed by aspartate kinase: lysC (INE88_00174); bifunctional aspartokinase / homoserine dehydrogenase 1: thrA (INE88_02213).
2. 4-Phospho-L-aspartate => L-Aspartate 4-semialdehyde. L-Aspartate 4-semialdehyde + Orthophosphate + NADP+ <=> 4-Phospho-L-aspartate + NADPH + H+ (R02291, EC 1.2.1.11). Catalysed by aspartate-semialdehyde dehydrogenase: asd_2 (INE88_01531).
3. L-Aspartate 4-semialdehyde <=> L-Homoserine. L-Homoserine + NAD+ <=> L-Aspartate 4-semialdehyde + NADH + H+ (R01773, EC 1.1.1.3). Catalysed by bifunctional aspartokinase / homoserine dehydrogenase 1: thrA. Alternatively: L-Homoserine + NADP+ <=> L-Aspartate 4-semialdehyde + NADPH + H+ (R01775, EC 1.1.1.3). Catalysed by bifunctional aspartokinase / homoserine dehydrogenase 1: thrA.
4. L-Homoserine => O-Phospho-L-homoserine. Reaction R01771. No gene is listed for this step.
5. O-Phospho-L-homoserine => L-Threonine. O-Phospho-L-homoserine + H2O <=> L-Threonine + Orthophosphate (R01466, EC 4.2.3.1). Catalysed by threonine synthase: thrC (INE88_02215).

## Further reactions
- Glycine <=> L-Serine. 5,10-Methylenetetrahydrofolate + Glycine + H2O <=> Tetrahydrofolate + L-Serine (R00945, EC 2.1.2.1). Catalysed by glycine hydroxymethyltransferase: glyA (INE88_03676).
- L-Serine => Pyruvate. L-Serine <=> Pyruvate + Ammonia (R00220, EC 4.3.1.17). Catalysed by L-serine dehydratase: tdcG (INE88_03081).
- Glycine <=> L-2-Amino-3-oxobutanoic acid. Acetyl-CoA + Glycine <=> CoA + L-2-Amino-3-oxobutanoic acid (R00371, EC 2.3.1.29). Catalysed by glycine C-acetyltransferase: kbl (INE88_00170).
- L-Allothreonine => L-2-Amino-3-oxobutanoic acid. L-Allothreonine + NADP+ <=> L-2-Amino-3-oxobutanoic acid + NADPH + H+ (R10851, EC 1.1.1.381). Catalysed by 3-hydroxy acid dehydrogenase / malonic semialdehyde reductase: ydfG (INE88_03428).
- L-Serine => Phosphatidylserine. CDP-diacylglycerol + L-Serine <=> CMP + Phosphatidylserine (R01800, EC 2.7.8.8). Catalysed by CDP-diacylglycerol---serine O-phosphatidyltransferase: INE88_02328.
- L-Serine => L-Tryptophan. L-Serine + Indoleglycerol phosphate <=> L-Tryptophan + D-Glyceraldehyde 3-phosphate + H2O (R02722, EC 4.2.1.20). Catalysed by tryptophan synthase alpha chain: trpA (INE88_04115); tryptophan synthase beta chain: trpB_2 (INE88_04109); tryptophan synthase beta chain: trpB_1 (INE88_03263).
- D-Glycerate <=> Hydroxypyruvate. D-Glycerate + NAD+ <=> Hydroxypyruvate + NADH + H+ (R01388, EC 1.1.1.29). Catalysed by glycerate dehydrogenase: hpr (INE88_03443).
- D-Glycerate => 2-Phospho-D-glycerate. D-Glycerate + ATP <=> 2-Phospho-D-glycerate + ADP (R08572, EC 2.7.1.165). Catalysed by glycerate 2-kinase: glxK (INE88_03478).
- 2-Phospho-D-glycerate <=> 3-Phospho-D-glycerate (R01518, EC 5.4.2.11, 5.4.2.12). Catalysed by 2,3-bisphosphoglycerate-dependent phosphoglycerate mutase: gpmA (INE88_01034); 2,3-bisphosphoglycerate-independent phosphoglycerate mutase: gpmI (INE88_01627); 2,3-bisphosphoglycerate-independent phosphoglycerate mutase: INE88_02214.

## Modules complete in this genome
- Serine biosynthesis, glycerate-3P => serine (M00020)
- Glycine cleavage system (M00621)
